A KEGG organism pathway
Organism: Kushneria konosiri (Prokaryotes > Bacteria > other Gammaproteobacteria > Kushneria)
Projected from a reference pathway through KEGG orthologs, so not all of it need apply to this organism.

Reaction sequence 1:
1) Phosphatidate => CDP-diacylglycerol. CTP + Phosphatidate <=> Diphosphate + CDP-diacylglycerol (R01799, EC 2.7.7.41). Catalysed by phosphatidate cytidylyltransferase: B9G99_02700.
2) CDP-diacylglycerol => Phosphatidylserine. CDP-diacylglycerol + L-Serine <=> CMP + Phosphatidylserine (R01800, EC 2.7.8.8). Catalysed by CDP-diacylglycerol---serine O-phosphatidyltransferase: B9G99_09685.
3) Phosphatidylserine => Phosphatidylethanolamine. Phosphatidylserine <=> Phosphatidylethanolamine + CO2 (R02055, EC 4.1.1.65). Catalysed by phosphatidylserine decarboxylase: B9G99_01140.

Further reactions:
- 1,2-Diacyl-sn-glycerol => Phosphatidate. ATP + 1,2-Diacyl-sn-glycerol <=> ADP + Phosphatidate (R02240, EC 2.7.1.107). Catalysed by diacylglycerol kinase (ATP): B9G99_09455.
- Phosphatidylcholine => 1-Acyl-sn-glycero-3-phosphocholine. Phosphatidylcholine + H2O <=> 1-Acyl-sn-glycero-3-phosphocholine + Fatty acid (R01315, EC 3.1.1.4). Catalysed by phospholipase A1/A2: B9G99_00715.
- Phosphatidylcholine => 2-Acyl-sn-glycero-3-phosphocholine. Phosphatidylcholine + H2O <=> 2-Acyl-sn-glycero-3-phosphocholine + Fatty acid (R01316, EC 3.1.1.32). Catalysed by phospholipase A1/A2: B9G99_00715.
- sn-Glycero-3-phosphocholine => sn-Glycerol 3-phosphate + Choline. sn-Glycero-3-phosphocholine + H2O <=> Choline + sn-Glycerol 3-phosphate (R01030, EC 3.1.4.46). Catalysed by glycerophosphoryl diester phosphodiesterase: B9G99_00050.
- sn-Glycerol 3-phosphate <=> Glycerone phosphate. sn-Glycerol 3-phosphate + NAD+ <=> Glycerone phosphate + NADH + H+ (R00842, EC 1.1.1.94). Catalysed by glycerol-3-phosphate dehydrogenase (NAD(P)+): B9G99_13275.
- 1-Acyl-sn-glycerol 3-phosphate => Phosphatidate. Phosphatidate + CoA <=> 1-Acyl-sn-glycerol 3-phosphate + Acyl-CoA (R02241, EC 2.3.1.51). Catalysed by 1-acyl-sn-glycerol-3-phosphate acyltransferase: B9G99_03440.
- sn-Glycerol 3-phosphate <=> Glycerone phosphate. sn-Glycerol 3-phosphate + NADP+ <=> Glycerone phosphate + NADPH + H+ (R00844, EC 1.1.1.94). Catalysed by glycerol-3-phosphate dehydrogenase (NAD(P)+): B9G99_13275.
- sn-Glycerol 3-phosphate <=> Glycerone phosphate. sn-Glycerol 3-phosphate + FAD <=> Glycerone phosphate + FADH2 (R00848, EC 1.1.5.3). Catalysed by glycerol-3-phosphate dehydrogenase: B9G99_04825, B9G99_15620.
- sn-Glycerol 3-phosphate => 1-Acyl-sn-glycerol 3-phosphate. sn-Glycerol 3-phosphate + Acyl-CoA <=> 1-Acyl-sn-glycerol 3-phosphate + CoA (R00851, EC 2.3.1.15). Catalysed by glycerol-3-phosphate O-acyltransferase: B9G99_11595.
- sn-Glycerol 3-phosphate => CDP-glycerol. CTP + sn-Glycerol 3-phosphate <=> Diphosphate + CDP-glycerol (R00856, EC 2.7.7.39). Catalysed by glycerol-3-phosphate cytidylyltransferase: B9G99_01655.
- Phosphatidylserine => 2-Acyl-sn-glycero-3-phosphoserine. Phosphatidylserine + H2O <=> 2-Acyl-sn-glycero-3-phosphoserine + Fatty acid (R04034, EC 3.1.1.32). Catalysed by phospholipase A1/A2: B9G99_00715.
- Ethanolamine <=> Acetaldehyde. Ethanolamine <=> Acetaldehyde + Ammonia (R00749, EC 4.3.1.7). Catalysed by ethanolamine ammonia-lyase large subunit: B9G99_14380; ethanolamine ammonia-lyase small subunit: B9G99_14385.
- Phosphatidylethanolamine => 1-Acyl-sn-glycero-3-phosphoethanolamine. Phosphatidylethanolamine + H2O <=> 1-Acyl-sn-glycero-3-phosphoethanolamine + Fatty acid (R02053, EC 3.1.1.4). Catalysed by phospholipase A1/A2: B9G99_00715.
- sn-Glycero-3-phosphoethanolamine => Ethanolamine + sn-Glycerol 3-phosphate. sn-Glycero-3-phosphoethanolamine + H2O <=> Ethanolamine + sn-Glycerol 3-phosphate (R01470, EC 3.1.4.46). Catalysed by glycerophosphoryl diester phosphodiesterase: B9G99_00050.
- Phosphatidylethanolamine => 2-Acyl-sn-glycero-3-phosphoethanolamine. Phosphatidylethanolamine + H2O <=> 2-Acyl-sn-glycero-3-phosphoethanolamine + Fatty acid (R02054, EC 3.1.1.32). Catalysed by phospholipase A1/A2: B9G99_00715.
- CDP-diacylglycerol => Phosphatidylglycerophosphate. CDP-diacylglycerol + sn-Glycerol 3-phosphate <=> CMP + Phosphatidylglycerophosphate (R01801, EC 2.7.8.5). Catalysed by CDP-diacylglycerol---glycerol-3-phosphate 3-phosphatidyltransferase: B9G99_10585.
- Phosphatidylglycerophosphate => Phosphatidylglycerol. Phosphatidylglycerophosphate + H2O <=> Phosphatidylglycerol + Orthophosphate (R02029, EC 3.1.3.27). Catalysed by phosphatidylglycerophosphatase A: B9G99_01530.
- Phosphatidylglycerol => Cardiolipin. 2 Phosphatidylglycerol <=> Cardiolipin + Glycerol (R07390, EC 2.7.8.-). Catalysed by cardiolipin synthase A/B: B9G99_11600, B9G99_14920.
- Phosphatidylglycerol => Cardiolipin. Phosphatidylglycerol + Phosphatidylethanolamine <=> Cardiolipin + Ethanolamine (R11062, EC 2.7.8.-). Catalysed by cardiolipin synthase C: B9G99_03385.

Compounds on the reference map, across all species:
Acyl-CoA; L-Serine; Acetaldehyde; sn-Glycerol 3-phosphate; Glycerone phosphate; Choline; Phosphatidylcholine; Ethanolamine; CDP-diacylglycerol; CDP-choline; Phosphatidylglycerol; Ethanolamine phosphate; Phosphatidylethanolamine; Phosphatidate; CDP-glycerol; CDP-ethanolamine; Choline phosphate; sn-Glycerol 1-phosphate; 1,2-Diacyl-sn-glycerol; sn-Glycero-3-phosphocholine; 1-Acyl-sn-glycerol 3-phosphate; 1-Phosphatidyl-D-myo-inositol; N-Methylethanolamine phosphate; sn-Glycero-3-phosphoethanolamine; Phosphatidyl-N-methylethanolamine; Acetylcholine; Phosphatidylserine; Acylglycerone phosphate; 1-Acylglycerophosphoinositol; L-Serine-phosphoethanolamine; Phosphatidylglycerophosphate; 2-Acyl-sn-glycerol 3-phosphate; 1-Acyl-sn-glycero-3-phosphocholine; 2-Acyl-sn-glycero-3-phosphocholine; Phosphatidyl-N-dimethylethanolamine; 1-Acyl-sn-glycero-3-phosphoethanolamine; 3-(O-Geranylgeranyl)-sn-glycerol 1-phosphate; 2,3-Bis-(O-geranylgeranyl)-sn-glycerol 1-phosphate; 2-Acyl-sn-glycero-3-phosphoethanolamine; 2-Acyl-sn-glycero-3-phosphoserine; Aminoacyl-phosphatidylglycerol; Cardiolipin; Triethanolamine; Diethanolamine; Phosphodimethylethanolamine; CDP-2,3-bis-(O-geranylgeranyl)-sn-glycerol; 1-Acyl-sn-glycero-3-phosphoserine; 1-Acyl-sn-glycero-3-phosphoglycerol; Monolysocardiolipin; Diacylglycerylhomoserine; Diacylglyceryl-N,N,N-trimethylhomoserine; 2,3-Bis-(O-geranylgeranyl)-sn-glycero-1-phospho-L-serine; 2,3-Bis-(O-phytanyl)-sn-glycerol 1-phosphate; Heptaprenylglyceryl phosphate; Heptaprenylglycerol; Diacetylheptaprenylglycerol

Name of this pathway: Glycerophospholipid metabolism - Kushneria konosiri
KEGG pathway kus00564
Class: Metabolism > Lipid metabolism

Modules complete in this genome:
- Phosphatidylethanolamine (PE) biosynthesis, PA => PS => PE (M00093)

Related pathways:
- Glycolysis / Gluconeogenesis; Glycine, serine and threonine metabolism; Glycerolipid metabolism; Inositol phosphate metabolism; Ether lipid metabolism; Pyruvate metabolism
